Organism: Ohtaekwangia koreensis. Proteins placed by automatic annotation (unreviewed entries).

Other members. Genes: SAMN05660236_5243 (A0A1T5MFV3)

Pathway: dimethylallyl diphosphate biosynthesis (isoprenoid biosynthesis) in Ohtaekwangia koreensis.
